CTP biosynthesis via de novo pathway in Tepidicella xavieri

Class: Pyrimidine metabolism. Proteins placed by automatic annotation (unreviewed entries).

Sub-pathway: UDP from UMP (UMPK route)
Step 1 of 1: UMP kinase (EC 2.7.4.22). Genes: pyrH (DFR43_10532, A0A4R6UKE7)
  UMP + ATP = UDP + ADP [RHEA:24400]

Sub-pathway: CTP from UDP
Step 2 of 2: CTP synthase (glutamine hydrolyzing) (EC 6.3.4.2). Genes: pyrG (DFR43_102168, A0A4R6UII7)
  UTP + L-glutamine + ATP + H2O = CTP + L-glutamate + ADP + phosphate + 2 H(+) [RHEA:26426]
  UTP + NH4(+) + ATP = CTP + ADP + phosphate + 2 H(+) [RHEA:16597]
  L-glutamine + H2O = L-glutamate + NH4(+) [RHEA:15889]
